Organism: Ruania alkalisoli. Proteins placed by automatic annotation (unreviewed entries).

Sub-pathway: 2-amino-4-hydroxy-6-hydroxymethyl-7,8-dihydropteridine diphosphate from 7,8-dihydroneopterin triphosphate
Step 4 of 4: 2-amino-4-hydroxy-6-hydroxymethyldihydropteridine diphosphokinase (EC 2.7.6.3); dihydroneopterin aldolase (EC 4.1.2.25). Genes: folK (IM660_03660, A0A7M1SWJ2)
  6-hydroxymethyl-7,8-dihydropterin + ATP = (7,8-dihydropterin-6-yl)methyl diphosphate + AMP + H(+) [RHEA:11412]
  7,8-dihydroneopterin = 6-hydroxymethyl-7,8-dihydropterin + glycolaldehyde [RHEA:10540]

Sub-pathway: 5,6,7,8-tetrahydrofolate from 7,8-dihydrofolate
Step 1 of 1: dihydrofolate reductase (EC 1.5.1.3). Genes: IM660_05885 (A0A7M1SW79)
  (6S)-5,6,7,8-tetrahydrofolate + NADP(+) = 7,8-dihydrofolate + NADPH + H(+) [RHEA:15009]

Not placed at a step:
Other members. Genes: folP (IM660_05000, A0A7M1SX92)

Pathway: tetrahydrofolate biosynthesis (cofactor biosynthesis) in Ruania alkalisoli.
